Rab regulation of trafficking

Organism: Drosophila melanogaster
Source: Reactome R-DME-9007101

Inferred computationally, by protein orthology, from the curated human pathway; names of forms and residue numbers follow that pathway's proteins.

References, PMID: 20466531, 19603039

Part of: Membrane Trafficking
Sub-pathways:
- RAB GEFs exchange GTP for GDP on RABs
- TBC/RABGAPs

Genes (sub-pathways included) (72): 14-3-3epsilon, Akt, Als2, Arf6, Atg8a, Bet3, Bet5, CG1116, CG11396, CG18659, CG3309, CG4953, CG8155, CG9067, Ccz1, Crag, GAPcenA, GAPsec, Gapvd1, Gdi, Gga, HPS1, HPS4, Mon1, RN-tre, Rab1, Rab10, Rab14, Rab18, Rab21, Rab27, Rab3, Rab3-GAP, Rab3-GEF, Rab32, Rab35, Rab39, Rab3GAP1, Rab4, Rab5, Rab6, Rab7, Rab8, Rab9D, Rab9Db, Rab9E, Rab9Fa, Rab9Fb, RabX2, RabX6, Rabex-5, Rep, Rich, SIDL, Sbf, TBC1D16, TBC1d7, Tbc1d15-17, Trs20, Trs23, Trs31, Trs33, Tsc1, brun, btsz, gig, gry, key, l(3)76BDm, pns, spri, wkd